Organism: Colwellia psychrerythraea 34H. Proteins placed by automatic annotation (unreviewed entries).

Sub-pathway: L-leucine from 3-methyl-2-oxobutanoate
Step 1 of 4: 2-isopropylmalate synthase (EC 2.3.3.13). Genes: leuA (CPS_4208, Q47WG4)
  3-methyl-2-oxobutanoate + acetyl-CoA + H2O = (2S)-2-isopropylmalate + CoA + H(+) [RHEA:21524]
Step 4 of 4: branched-chain-amino-acid transaminase (EC 2.6.1.42). Genes: ilvE (CPS_4845, Q47UN8)
  L-leucine + 2-oxoglutarate = 4-methyl-2-oxopentanoate + L-glutamate [RHEA:18321]
  L-isoleucine + 2-oxoglutarate = (S)-3-methyl-2-oxopentanoate + L-glutamate [RHEA:24801]
  L-valine + 2-oxoglutarate = 3-methyl-2-oxobutanoate + L-glutamate [RHEA:24813]

Pathway: L-leucine biosynthesis (amino-acid biosynthesis) in Colwellia psychrerythraea 34H.
